protein > degradation > ubiquitin > ubiquitin;protein > degradation > ubiquitin;protein > synthesis > ribosomal protein > eukaryotic > 60S subunit > L40;protein > synthesis > ribosomal protein > eukaryotic > 40S subunit > S27;protein > aa activation
Chlamydomonas reinhardtii, MapMan bin assignment (MapMan 3, JGI v5.5)

Parent bin: protein > degradation > ubiquitin > ubiquitin;protein > degradation > ubiquitin;protein > synthesis > ribosomal protein > eukaryotic > 60S subunit > L40;protein > synthesis > ribosomal protein > eukaryotic > 40S subunit > S27;protein

Genes assigned to this bin (3):
- CHLRE_07g317050v5 (uncharacterized protein)
- CHLRE_08g382700v5 (uncharacterized protein)
- CHLRE_13g563600v5 (uncharacterized protein)
